Cell cycle organisation > mitosis and meiosis > meiotic recombination > meiotic double strand break processing > MRE11-RAD50-NBS1 (MRN) complex
Prasinoderma coloniale, MapMan bin assignment (PLAZA 5.0)

Identifier: 13.3.5.3.1
Parent bin: Cell cycle organisation > mitosis and meiosis > meiotic recombination > meiotic double strand break processing
Child terms with annotated genes: Cell cycle organisation > mitosis and meiosis > meiotic recombination > meiotic double strand break processing > MRE11-RAD50-NBS1 (MRN) complex > component MRE11 (1); Cell cycle organisation > mitosis and meiosis > meiotic recombination > meiotic double strand break processing > MRE11-RAD50-NBS1 (MRN) complex > component RAD50 (1)

Cell cycle organisation > mitosis and meiosis > meiotic recombination > meiotic double strand break processing > MRE11-RAD50-NBS1 (MRN) complex > component MRE11 (1):
PRCOL_00003292

Cell cycle organisation > mitosis and meiosis > meiotic recombination > meiotic double strand break processing > MRE11-RAD50-NBS1 (MRN) complex > component RAD50 (1):
PRCOL_00000463
